Organism: Homo sapiens

Components:
- SMCHD1 (Structural maintenance of chromosomes flexible hinge domain-containing protein 1, UniProt A6NHR9)
- TSHB (Thyrotropin subunit beta, UniProt P01222)
- CBLIF (Cobalamin binding intrinsic factor, UniProt P27352)
- LRIF1 (Ligand-dependent nuclear receptor-interacting factor 1, UniProt Q5T3J3)

hu.MAP: huMAP3_05135.1
Evidence: machine learning method evidence used in automatic assertion (ECO:0008004)

Complex: Predicted complex CBLIF-LRIF1-SMCHD1-TSHB
Complex Portal accession: CPX-11227